Chorismate biosynthesis in Micromonospora wenchangensis

Class: Metabolic intermediate biosynthesis. Proteins placed by automatic annotation (unreviewed entries).

Sub-pathway: chorismate from D-erythrose 4-phosphate and phosphoenolpyruvate
Step 1 of 7: 3-deoxy-7-phosphoheptulonate synthase (EC 2.5.1.54). Genes: B5D80_29885 (A0A246RDM9), B5D80_07240 (A0A246RQ90), B5D80_05690 (A0A246RR62)
  D-erythrose 4-phosphate + phosphoenolpyruvate + H2O = 7-phospho-2-dehydro-3-deoxy-D-arabino-heptonate + phosphate [RHEA:14717]
Step 2 of 7: 3-dehydroquinate synthase (EC 4.2.3.4). Genes: aroB (B5D80_19000, A0A246RJG0)
  7-phospho-2-dehydro-3-deoxy-D-arabino-heptonate = 3-dehydroquinate + phosphate [RHEA:21968]
Step 3 of 7: 3-dehydroquinate dehydratase (EC 4.2.1.10). Genes: aroQ (B5D80_18995, A0A246RL83)
  3-dehydroquinate = 3-dehydroshikimate + H2O [RHEA:21096]
Step 5 of 7: shikimate kinase (EC 2.7.1.71). Genes: aroK (B5D80_19015, A0A246RJI4)
  shikimate + ATP = 3-phosphoshikimate + ADP + H(+) [RHEA:13121]
Step 6 of 7: 3-phosphoshikimate 1-carboxyvinyltransferase (EC 2.5.1.19). Genes: aroA (B5D80_24695, A0A246RGA5), aroA (B5D80_23130, A0A246RH62)
  3-phosphoshikimate + phosphoenolpyruvate = 5-O-(1-carboxyvinyl)-3-phosphoshikimate + phosphate [RHEA:21256]

Not placed at a step:
Other members. Genes: B5D80_30190 (A0A246RCU8), B5D80_29700 (A0A246REX3)
